Clusters of the STRING functional association network
Organism: Dictyostelium discoideum

Mixed, incl. SRCR domain, and Chitin metabolic process: bzpP, bzpQ, DDB0187482, DDB_G0284549, DDB0186025, DDB0217700, DDB0202556, DDB0202150
Glycosphingolipid biosynthesis - globo and isoglobo series: hexa1, DDB0183951, glb1, hexb2, hexa2, melA
Histidine metabolism, and Amidohydrolase family: hal, DDB0186514, DDB0186415, DDB0205007, DDB_G0273787, amdhd1, uroc1
Fucosylation, and Alpha-mannosidase activity: manE, Fut9, DDB0191696, gnt3, manF, Fut10, Fut2, fut1, Fut5, Fut6, fut4, DDB0185990, DDB0185989, DDB0185987, Fut7, DDB0218318, serinc, fut8, manD, manC, DDB0190008, Fut11, Fut3, DDB0168996
Alpha-mannosidase activity, and GNT-I family: manE, DDB0191696, gnt3, manF, DDB0185990, DDB0185989, DDB0185987, DDB0218318, serinc, manD, manC, DDB0190008, DDB0168996
N-glycan trimming and elongation in the cis-Golgi: DDB0191696, gnt3, DDB0185989, DDB0185987, DDB0190008
RAC3 GTPase cycle, and Cell-substrate adhesion: rabif, arfA, darA, racF1, cofA, sevA, proA, rac1A, rac1B, rac1C, racA, racB, racC, racD, racQ, lrrA, ZizB, noxC, gefK, racM, DDB0187665, talB, DDB_G0286543, ctnnA, RacP, scrA, VilD, GxcF, brk1, culC-2, racN, racO, DDB_G0271356, ZizD, abiA, pakC, vasp, poxA, pirA, EnlA, ncfA, cybA, pakB, napA, noxB, ZizA, dst1, paxB, gefS, proC, rdiB, rdiA, racL, racJ, racI, racH, racG, racF2, noxA
RAC3 GTPase cycle: rabif, arfA, darA, racF1, rac1A, rac1B, rac1C, racB, racC, racD, racQ, ZizB, noxC, gefK, racM, DDB0187665, DDB_G0286543, RacP, scrA, GxcF, brk1, culC-2, racN, racO, ZizD, abiA, pakC, poxA, pirA, ncfA, cybA, pakB, napA, noxB, ZizA, dst1, gefS, rdiB, rdiA, racL, racI, racH, racG, racF2, noxA
Glycosyl transferase family 10: Fut9, Fut10, Fut2, fut1, Fut5, Fut6, fut4, Fut7, fut8, Fut11, Fut3
Lewis blood group biosynthesis: Fut2, Fut5, fut4, Fut7, Fut3
RAC3 GTPase cycle: rabif, arfA, darA, racF1, rac1A, rac1B, rac1C, racB, racC, racQ, noxC, gefK, racM, DDB0187665, DDB_G0286543, RacP, scrA, brk1, culC-2, racN, racO, abiA, pakC, poxA, pirA, ncfA, cybA, pakB, napA, noxB, dst1, gefS, racL, racI, racH, racG, racF2, noxA
Mixed, incl. Cell adhesion, and Cytolysis: alfA, pXi, DDB0191902, rer1, DDB0188599, sibE, sibD, sibC, sibB, DDB0187675, sibA, vps13F, grlM, alyL, NagB1, phg1b, DDB0202938, DDB0216686, phg1a, DDB0189589, kil1, cupF, DDB0169121, DDB_G0274181, DDB0168638, sadA, alyA, alyB, psiH, gp130
Mixed, incl. Cell adhesion, and Alpha-L-fucosidase: alfA, pXi, rer1, sibE, sibD, sibB, DDB0187675, sibA, vps13F, grlM, phg1b, DDB0202938, phg1a, kil1, DDB0169121, DDB0168638, sadA, alyA
Cell adhesion, and Nonaspanin (TM9SF): rer1, sibE, sibD, sibB, sibA, vps13F, phg1b, phg1a, kil1, sadA
Small GTPase Rho, and SCAR complex: rabif, arfA, racF1, rac1A, rac1B, rac1C, racB, racQ, gefK, racM, DDB0187665, DDB_G0286543, RacP, scrA, brk1, culC-2, racN, racO, abiA, pakC, pirA, pakB, napA, dst1, gefS, racL, racI, racH, racG, racF2
Response to Gram-negative bacterium, and Detection of bacterium: sibA, vps13F, phg1a, kil1, sadA
Alpha-L-fucosidase, and Antibiotic: alfA, pXi, DDB0202938, DDB0168638, alyA
Mixed, incl. GlcNAc-PI de-N-acetylase, and Cellular amide catabolic process: DDB0191902, NagB1, DDB0216686, DDB0189589, DDB_G0274181
Small GTPase Rho, and SCAR complex: rabif, arfA, racF1, rac1A, rac1B, rac1C, racB, racQ, racM, RacP, scrA, brk1, racN, racO, abiA, pakC, pirA, pakB, napA, gefS, racL, racI, racH, racG, racF2
Engulfment of apoptotic cell, and SCAR complex: racF1, rac1A, rac1B, rac1C, racB, racQ, racM, scrA, brk1, abiA, pakC, pirA, pakB, napA, racL, racF2
Mixed, incl. EGF-like domain, and PA14 domain: DDB_G0294633, DDB_G0289351, psiR, psiQ, DDB0184434, DDB0184312, psiK, DDB0183916, DDB0189251, DDB0188401, aarA, DDB0187649, DDB0215712, DDB0187172, DDB0186981, DDB0186964, DDB0186862, DDB0186859, DDB0215879, DDB0218798, DDB0186857, lrlA, psiM, DDB0204241, abitram, DDB0204671, DDB0205194, psiP, psiO, DDB0205931, DDB0218216, DDB_G0279593, DDB0206254, DDB0217985, DDB0217984, DDB0203385, DDB0217719, psiG-1, DDB0216969, DDB0206568, DDB0216823, DDB0202032, DDB0191011, DDB0190705, DDB0202345, DDB0189874, DDB0189840, DDB0202208, DDB0189550, DDB_G0267692, crlC, DDB0169236
SCAR complex, and Engulfment of apoptotic cell: racF1, rac1C, racQ, racM, scrA, brk1, abiA, pirA, napA, racL
EGF-like domain, and PA14 domain: DDB_G0294633, DDB_G0289351, psiQ, DDB0184434, DDB0184312, psiK, DDB0183916, DDB0189251, DDB0188401, DDB0215712, DDB0187172, DDB0186981, DDB0186964, DDB0186862, DDB0186859, DDB0215879, DDB0218798, DDB0186857, lrlA, psiM, DDB0204241, DDB0204671, DDB0205194, psiP, psiO, DDB0205931, DDB0218216, DDB_G0279593, DDB0206254, DDB0217985, DDB0217984, DDB0203385, psiG-1, DDB0216969, DDB0206568, DDB0216823, DDB0202032, DDB0191011, DDB0202345, DDB0189874, DDB0189840, DDB0202208, DDB_G0267692, crlC, DDB0169236
Mixed, incl. EGF-like domain, and Cap mRNA methylation: DDB_G0294633, DDB_G0289351, DDB0184434, DDB0184312, psiK, DDB0183916, DDB0189251, DDB0188401, DDB0215712, DDB0187172, DDB0186981, DDB0186862, DDB0186859, DDB0215879, DDB0218798, DDB0186857, lrlA, DDB0204241, DDB0204671, DDB0205194, psiO, DDB0205931, DDB0218216, DDB_G0279593, DDB0206254, DDB0217985, DDB0217984, DDB0203385, DDB0216969, DDB0206568, DDB0216823, DDB0202032, DDB0191011, DDB0202345, DDB0189874, DDB0189840, DDB0202208, DDB_G0267692, crlC, DDB0169236
EGF-like domain, and Cap mRNA methylation: DDB_G0294633, DDB_G0289351, DDB0184434, DDB0184312, DDB0183916, DDB0189251, DDB0188401, DDB0215712, DDB0187172, DDB0186981, DDB0186862, DDB0186859, DDB0215879, DDB0218798, DDB0186857, lrlA, DDB0204241, DDB0205194, psiO, DDB0205931, DDB0218216, DDB_G0279593, DDB0206254, DDB0217984, DDB0203385, DDB0216969, DDB0206568, DDB0216823, DDB0202032, DDB0191011, DDB0202345, DDB0189874, DDB_G0267692, crlC, DDB0169236
EGF-like domain, and Leucine-rich repeat: DDB_G0294633, DDB_G0289351, DDB0184312, DDB0183916, DDB0189251, DDB0188401, DDB0215712, DDB0187172, DDB0186981, DDB0186862, DDB0186859, DDB0215879, DDB0218798, DDB0186857, lrlA, DDB0204241, psiO, DDB0205931, DDB0218216, DDB0206254, DDB0217984, DDB0203385, DDB0216969, DDB0206568, DDB0202032, DDB0202345, DDB0189874, DDB_G0267692, crlC, DDB0169236
EGF-like domain, and Leucine-rich repeat: DDB_G0294633, DDB_G0289351, DDB0184312, DDB0183916, DDB0189251, DDB0215712, DDB0187172, DDB0186862, DDB0186859, DDB0215879, DDB0218798, DDB0186857, lrlA, DDB0204241, DDB0205931, DDB0218216, DDB0206254, DDB0217984, DDB0203385, DDB0216969, DDB0202345, DDB0189874, DDB_G0267692, crlC, DDB0169236
Mixed, incl. EGF-like domain, and Leucine-rich repeat: DDB_G0294633, DDB_G0289351, DDB0184312, DDB0183916, DDB0189251, DDB0187172, DDB0186862, DDB0186859, DDB0215879, DDB0218798, DDB0186857, lrlA, DDB0204241, DDB0206254, DDB0217984, DDB0203385, DDB0216969, DDB0202345, DDB0189874, crlC
EGF-like domain, and Leucine-rich repeat: DDB_G0289351, DDB0183916, DDB0189251, DDB0186862, DDB0186859, DDB0215879, DDB0218798, DDB0186857, lrlA, DDB0204241, DDB0206254, DDB0217984, DDB0203385, DDB0189874, crlC
Mixed, incl. Leucine-rich repeat, and G protein-coupled receptor GCR1 putative: DDB_G0289351, DDB0183916, DDB0189251, DDB0186862, DDB0186859, DDB0218798, DDB0186857, lrlA, DDB0203385, DDB0189874
Mixed, incl. Leucine-rich repeat, and G protein-coupled receptor GCR1 putative: DDB0183916, DDB0186859, DDB0218798, lrlA, DDB0189874
SCAR complex: scrA, brk1, abiA, pirA, napA
Cap mRNA methylation, and Inclusion body clearance protein Iml2/Tetratricopeptide repeat protein 39: DDB0184434, DDB0205194, DDB_G0279593, DDB0216823, DDB0191011
Mixed, incl. tRNA pseudouridine synthase activity, and Establishment or maintenance of bipolar cell polarity: aarA, abitram, DDB0217719, DDB0190705, DDB0189550
Tetracycline resistance protein TetA/multidrug resistance protein MdtG, and Major facilitator superfamily associated domain: DDB0184386, DDB0188883, DDB0187982, DDB0185276, DDB0201937, DDB0190702, DDB0189880, DDB0167073, DDB0169083, DDB0168979, DDB0168699
Tetracycline resistance protein TetA/multidrug resistance protein MdtG: DDB0184386, DDB0187982, DDB0190702, DDB0169083, DDB0168699
Mixed, incl. CLU domain, and ABC transporter: prtB, cinB, abcG10, DDB0187660, crlD, comB, DDB0204691, DDB0206267, DDB_G0269630, DDB0169492, comD
Mixed, incl. ABC transporter, and Single-stranded DNA exodeoxyribonuclease activity: prtB, cinB, abcG10, DDB0187660, DDB_G0269630, DDB0169492
Mixed, incl. PA14 domain, and Leg1: psiC, DDB0215148, DDB_G0293832, DDB_G0291576, psiD, psiJ, DDB0188663, DDB0219375, DDB0219253, DDB0219230, leg1, DDB0187430, DDB0218889, DDB0186243, DDB0185942, DDB0215650, DDB0204295, DDB0218327, DDB0218288, DDB0205975, DDB0205761, DDB0217986, DDB0217527, DDB0168042, DDB0203031, DDB_G0272364, Gnt9, psiB, psiS, psiE, DDB0189441, DDB0216494, DDB0168498, DDB0167750
Mostly uncharacterized, incl. Leg1, and Fanconi anaemia nuclear complex: DDB0215148, DDB_G0291576, DDB0188663, DDB0219375, DDB0219253, DDB0219230, leg1, DDB0187430, DDB0218889, DDB0186243, DDB0185942, DDB0215650, DDB0204295, DDB0218327, DDB0218288, DDB0205975, DDB0205761, DDB0217986, DDB0217527, DDB0203031, DDB_G0272364, Gnt9, psiB, psiE, DDB0189441, DDB0216494, DDB0167750
